Receptor: AT3G25490
Organism: Arabidopsis thaliana

Ligands in cell-cell communication lists:
- ANN5 (Annexin D5): listed by PlantPhoneDB; from orthologs
- ARF2-A (ADP-ribosylation factor 2-A): listed by PlantPhoneDB; from orthologs
- ARFA1D: listed by PlantPhoneDB; from orthologs
- AT1G13230: listed by PlantPhoneDB; from orthologs
- AT1G23410: listed by PlantPhoneDB; from orthologs
- AT2G36170: listed by PlantPhoneDB; from orthologs
- ATGSTF13: listed by PlantPhoneDB; from orthologs
- DRT100 (DNA damage-repair/toleration protein DRT100): listed by PlantPhoneDB; from orthologs
- FLR1 (Leucine-rich repeat protein FLOR 1): listed by PlantPhoneDB; from orthologs
- GP ALPHA 1: listed by PlantPhoneDB; from orthologs
- GSTF10 (Glutathione S-transferase F10): listed by PlantPhoneDB; from orthologs
- GSTF11 (Glutathione S-transferase F11): listed by PlantPhoneDB; from orthologs
- GSTF12 (Glutathione S-transferase F12): listed by PlantPhoneDB; from orthologs
- GSTF14 (Glutathione S-transferase F14): listed by PlantPhoneDB; from orthologs
- GSTF2 (Glutathione S-transferase F2): listed by PlantPhoneDB; from orthologs
- GSTF3 (Glutathione S-transferase F3): listed by PlantPhoneDB; from orthologs
- GSTF4 (Glutathione S-transferase F4): listed by PlantPhoneDB; from orthologs
- GSTF5 (Glutathione S-transferase F5): listed by PlantPhoneDB; from orthologs
- GSTF6 (Glutathione S-transferase F6): listed by PlantPhoneDB; from orthologs
- GSTF7 (Glutathione S-transferase F7): listed by PlantPhoneDB; from orthologs
- GSTF8 (Glutathione S-transferase F8, chloroplastic): listed by PlantPhoneDB; from orthologs
- GSTF9 (Glutathione S-transferase F9): listed by PlantPhoneDB; from orthologs
- HSP81-2: listed by PlantPhoneDB; from orthologs
- HSP81-3: listed by PlantPhoneDB; from orthologs
- HSP90.1: listed by PlantPhoneDB; from orthologs
- Hsp81.4: listed by PlantPhoneDB; from orthologs
- PGIP1 (Polygalacturonase inhibitor 1): listed by PlantPhoneDB; from orthologs
- PGIP2 (Polygalacturonase inhibitor 2): listed by PlantPhoneDB; from orthologs
- RLP16 (Putative receptor-like protein 16): listed by PlantPhoneDB; from orthologs
- RLP2 (Receptor-like protein 2): listed by PlantPhoneDB; from orthologs
- RLP29 (Receptor like protein 29): listed by PlantPhoneDB; from orthologs
- RLP3 (Receptor-like protein 3): listed by PlantPhoneDB; from orthologs
- RLP36 (Receptor-like protein 36): listed by PlantPhoneDB; from orthologs
- RLP43 (Receptor-like protein 43): listed by PlantPhoneDB; from orthologs
- SHD: listed by PlantPhoneDB; from orthologs
- TMM (Protein TOO MANY MOUTHS): listed by PlantPhoneDB; from orthologs
- UBQ1: listed by PlantPhoneDB; from orthologs
- UBQ10 (Polyubiquitin 10): listed by PlantPhoneDB; from orthologs
- UBQ11 (Polyubiquitin 11): listed by PlantPhoneDB; from orthologs
- UBQ14 (Polyubiquitin 14): listed by PlantPhoneDB; from orthologs
- UBQ3 (Polyubiquitin 3): listed by PlantPhoneDB; from orthologs
- UBQ5: listed by PlantPhoneDB; from orthologs
- UBQ6: listed by PlantPhoneDB; from orthologs
- UBQ9 (Polyubiquitin 9): listed by PlantPhoneDB; from orthologs